Chorismate biosynthesis in Allobrachymonas denitrificans DSM 15123

Class: Metabolic intermediate biosynthesis. Proteins placed by automatic annotation (unreviewed entries).

Sub-pathway: chorismate from D-erythrose 4-phosphate and phosphoenolpyruvate
Step 1 of 7: 3-deoxy-7-phosphoheptulonate synthase (EC 2.5.1.54). Genes: SAMN02745977_00276 (A0A1H8DEZ3), SAMN02745977_01218 (A0A1H8FX35)
  D-erythrose 4-phosphate + phosphoenolpyruvate + H2O = 7-phospho-2-dehydro-3-deoxy-D-arabino-heptonate + phosphate [RHEA:14717]
Step 2 of 7: 3-dehydroquinate synthase (EC 4.2.3.4). Genes: aroB (SAMN02745977_00326, A0A1H8DJ47)
  7-phospho-2-dehydro-3-deoxy-D-arabino-heptonate = 3-dehydroquinate + phosphate [RHEA:21968]
Step 3 of 7: 3-dehydroquinate dehydratase (EC 4.2.1.10). Genes: aroQ (SAMN02745977_01014, A0A1H8FF11)
  3-dehydroquinate = 3-dehydroshikimate + H2O [RHEA:21096]
Step 4 of 7: shikimate dehydrogenase (NADP(+)) (EC 1.1.1.25). Genes: SAMN02745977_02030 (A0A1H8JCJ4)
  shikimate + NADP(+) = 3-dehydroshikimate + NADPH + H(+) [RHEA:17737]
Step 5 of 7: shikimate kinase (EC 2.7.1.71). Genes: aroK (SAMN02745977_00325, A0A1H8DHM3)
  shikimate + ATP = 3-phosphoshikimate + ADP + H(+) [RHEA:13121]
Step 6 of 7: 3-phosphoshikimate 1-carboxyvinyltransferase (EC 2.5.1.19). Genes: aroA (SAMN02745977_01529, A0A1H8HET0)
  3-phosphoshikimate + phosphoenolpyruvate = 5-O-(1-carboxyvinyl)-3-phosphoshikimate + phosphate [RHEA:21256]
Step 7 of 7: chorismate synthase (EC 4.2.3.5). Genes: aroC (SAMN02745977_01807, A0A1H8IMS8)
  5-O-(1-carboxyvinyl)-3-phosphoshikimate = chorismate + phosphate [RHEA:21020]
